A KEGG organism pathway
Organism: Syntrophomonas wolfei (Prokaryotes > Bacteria > Clostridia > Syntrophomonas)
Projected from a reference pathway through KEGG orthologs, so not all of it need apply to this organism.

[Reactions]
* dTDP-glucose => dTDP-4-oxo-6-deoxy-D-glucose. dTDP-glucose <=> dTDP-4-oxo-6-deoxy-D-glucose + H2O (R06513, EC 4.2.1.46). Catalysed by dTDP-glucose 4,6-dehydratase: Swol_0634.
* dTDP-4-dehydro-beta-L-rhamnose => dTDP-L-rhamnose. dTDP-L-rhamnose + NADP+ <=> dTDP-4-dehydro-beta-L-rhamnose + NADPH + H+ (R02777, EC 1.1.1.133). Catalysed by dTDP-4-dehydrorhamnose reductase: Swol_0727.
* D-Glucose 1-phosphate <=> D-Glucose 6-phosphate (R08639, EC 5.4.2.2). Catalysed by phosphomannomutase / phosphoglucomutase: Swol_1915, Swol_2154.
* D-Glucose => D-Glucose 6-phosphate. ATP + D-Glucose <=> ADP + D-Glucose 6-phosphate (R00299, EC 2.7.1.2). Catalysed by glucokinase: Swol_0259.

This pathway is Streptomycin biosynthesis - Syntrophomonas wolfei.
KEGG pathway swo00521
Class: Metabolism > Biosynthesis of other secondary metabolites
